L-cysteine biosynthesis in Chroicocephalus maculipennis

Class: Amino-acid biosynthesis. Proteins placed by automatic annotation (unreviewed entries).

Sub-pathway: L-cysteine from L-homocysteine and L-serine
Step 2 of 2: cystathionine gamma-lyase (EC 4.4.1.1); homocysteine desulfhydrase (EC 4.4.1.2). Genes: Cth (CHRMAC_R14402, A0A7K5NBV8)
  L,L-cystathionine + H2O = 2-oxobutanoate + L-cysteine + NH4(+) [RHEA:14005]
  L-cysteine + H2O = hydrogen sulfide + pyruvate + NH4(+) + H(+) [RHEA:24931]
  L-homocysteine + H2O = 2-oxobutanoate + hydrogen sulfide + NH4(+) + H(+) [RHEA:14501]
  L-homoserine = 2-oxobutanoate + NH4(+) [RHEA:24923]
  L-selenocystathionine + H2O = L-selenocysteine + 2-oxobutanoate + NH4(+) [RHEA:31151]
